One subsystem of EMBL GEMs unicellular cyanobacterium SU2, a genome-scale metabolic model of unicellular cyanobacterium SU2: 3 reactions and 4 genes.
The model file names no subsystems; reactions are grouped by the subsystem or pathway that their identifiers have in BiGG, VMH, KEGG or MetaCyc, so a group may be only a fragment of its pathway.

- DCMP + H+ + H2O ⇌ DUMP + Ammonium in the cytosol. DCMP deaminase (EC 3.5.4.12), encoded by WP_085436535.1.
- CTP + H+ + H2O → Ammonium + UTP in the cytosol. DCTP deaminase (EC 3.5.4.13), encoded by WP_085433651.1 or WP_085435603.1.
- H+ + IDP + Phosphoenolpyruvate → ITP + Pyruvate in the cytosol. Pyruvate kinase(5) (EC 2.7.1.40), encoded by WP_085436825.1.

Genes: WP_085436535.1, WP_085433651.1, WP_085435603.1, WP_085436825.1

Subsystem: Pyrimidine metabolism